Hydrogen sulfide biosynthesis in Actinomadura rubrisoli

Class: Sulfur metabolism. Proteins placed by automatic annotation (unreviewed entries).

Sub-pathway: sulfite from sulfate
Step 2 of 3: adenylyl-sulfate kinase (EC 2.7.1.25). Genes: cysC (E1298_43500, A0A4R4ZZP6)
  adenosine 5'-phosphosulfate + ATP = 3'-phosphoadenylyl sulfate + ADP + H(+) [RHEA:24152]
